L-methionine biosynthesis via salvage pathway in Targowskia paracuniculus

Class: Amino-acid biosynthesis. Proteins placed by automatic annotation (unreviewed entries).

Sub-pathway: S-methyl-5-thio-alpha-D-ribose 1-phosphate from S-methyl-5'-thioadenosine (hydrolase route)
Step 1 of 2: adenosylhomocysteine nucleosidase (EC 3.2.2.9); methylthioadenosine nucleosidase (EC 3.2.2.16). Genes: mtnN (B0187_08790, A0A1T0AQY9)
  S-methyl-5'-thioadenosine + H2O = 5-(methylsulfanyl)-D-ribose + adenine [RHEA:13617]
  5'-deoxyadenosine + H2O = 5-deoxy-D-ribose + adenine [RHEA:29859]
  S-adenosyl-L-homocysteine + H2O = S-(5-deoxy-D-ribos-5-yl)-L-homocysteine + adenine [RHEA:17805]
